Organism: Saprolegnia diclina VS20. Proteins placed by automatic annotation (unreviewed entries).

Sub-pathway: AMP from IMP
Step 1 of 2: adenylosuccinate synthase (EC 6.3.4.4). Genes: SDRG_13752 (T0PSG3)
  IMP + L-aspartate + GTP = N(6)-(1,2-dicarboxyethyl)-AMP + GDP + phosphate + 2 H(+) [RHEA:15753]
Step 2 of 2: adenylosuccinate lyase (EC 4.3.2.2). Genes: SDRG_01419 (T0SF08)
  (2S)-2-[5-amino-1-(5-phospho-beta-D-ribosyl)imidazole-4-carboxamido]succinate = 5-amino-1-(5-phospho-beta-D-ribosyl)imidazole-4-carboxamide + fumarate [RHEA:23920]
  N(6)-(1,2-dicarboxyethyl)-AMP = fumarate + AMP [RHEA:16853]

Pathway: AMP biosynthesis via de novo pathway (purine metabolism) in Saprolegnia diclina VS20.
